Organism: Aegilops umbellulata

Inferred computationally, by protein orthology, from the curated rice pathway; names of forms and residue numbers follow that pathway's proteins.

Steps (the source gives no order; links and order are inferred where one step's product is used by another):

(1) Phosphorylation of FD1
Reaction: FD1:CIPK3 → Phosphorylated FD1:CIPK3
Compartment: nucleoplasm
Catalysed by: AeUmb.TA1851.r1.2UG0044420, protein serine/threonine kinase activity (EC 2.7.11.-)
Where:
  FD1:CIPK3 = complex of AeUmb.TA1851.r1.2UG0044420, AeUmb.TA1851.r1.5UG0033590
  Phosphorylated FD1:CIPK3 = complex of AeUmb.TA1851.r1.2UG0044420, phospho-AeUmb.TA1851.r1.5UG0033590
  phospho-AeUmb.TA1851.r1.5UG0033590: with phosphorylated residue
Followed by: step 2

(2) Release of phosphorylated FD1
Reaction: Phosphorylated FD1:CIPK3 → phospho-AeUmb.TA1851.r1.5UG0033590
Compartment: nucleoplasm
Followed by: step 5, step 6

(3) Translocation of Hd3a:14-3-3 tetramer
Reaction: Hd3a:GF14C heterotetramer [cytosol] → Hd3a:14-3-3 tetramer [nucleoplasm]
Where:
  Hd3a:GF14C heterotetramer = complex of 2 Ghost homologue of GF14C, 2 AeUmb.TA1851.r1.7UG0036030
  Hd3a:14-3-3 tetramer = complex of 2 AeUmb.TA1851.r1.7UG0036030, 2 Ghost homologue of GF14C
Followed by: step 5, step 6

(4) Translocation of RFT1:14-3-3 tetramer
Reaction: Hd3a:GF14C heterotetramer [cytosol] → Hd3a:14-3-3 tetramer [nucleoplasm]
Followed by: step 5, step 6

(5) Formation of FAC (Hd3a:14-3-3:FD1)
Reaction: 2 phospho-AeUmb.TA1851.r1.5UG0033590 + Hd3a:14-3-3 tetramer → FAC (Hd3a:14-3-3:FD1)
Compartment: nucleoplasm
Where:
  FAC (Hd3a:14-3-3:FD1) = complex of 2 phospho-AeUmb.TA1851.r1.5UG0033590, Hd3a:14-3-3 tetramer
Followed by: step 7

(6) Formation of FAC (RFT1:14-3-3:FD1)
Reaction: Hd3a:14-3-3 tetramer + 2 phospho-AeUmb.TA1851.r1.5UG0033590 → FAC (Hd3a:14-3-3:FD1)
Compartment: nucleoplasm
Followed by: step 7

(7) Expression of MADS15
Outputs: AeUmb.TA1851.r1.2UG0012670
Compartment: nucleoplasm
Positive regulators: FAC (Hd3a:14-3-3:FD1)

(8) Expression of MADS14
Outputs: AeUmb.TA1851.r1.5UG0039240
Compartment: nucleoplasm

Members (5): AeUmb.TA1851.r1.2UG0012670, AeUmb.TA1851.r1.2UG0044420, AeUmb.TA1851.r1.5UG0033590, AeUmb.TA1851.r1.5UG0039240, AeUmb.TA1851.r1.7UG0036030

Pathway: Transition from vegetative to reproductive shoot apical meristem
Plant Reactome R-AUM-8934257; GO: inflorescence development (GO:0010229)

Part of: Inflorescence development